Pyrroloquinoline quinone biosynthesis in Ralstonia insidiosa

Class: Cofactor biosynthesis. Proteins placed by automatic annotation (unreviewed entries).

Member: pyrroloquinoline-quinone synthase (EC 1.3.3.11). Genes: pqqC (A9Y76_21210, A0A192A467)
  6-(2-amino-2-carboxyethyl)-7,8-dioxo-1,2,3,4,7,8-hexahydroquinoline-2,4-dicarboxylate + 3 O2 = pyrroloquinoline quinone + 2 H2O2 + 2 H2O + H(+) [RHEA:10692]
Member: PqqA peptide cyclase (EC 1.21.98.4). Genes: pqqE (A9Y76_21220, A0A192A3Y1)
  [PQQ precursor protein] + S-adenosyl-L-methionine = E-Y cross-linked-[PQQ precursor protein] + 5'-deoxyadenosine + L-methionine + H(+) [RHEA:56836]
Other members. Genes: pqqB (A9Y76_21205, A0A192A3K3), A9Y76_21215 (A0A192A447), pqqA (A9Y76_21200, A0A192A719)
